Carnitine metabolism in Pseudooceanicola batsensis HTCC2597

Class: Amine and polyamine metabolism. Proteins placed by automatic annotation (unreviewed entries).

Member: carnitine 3-dehydrogenase (EC 1.1.1.108). Genes: OB2597_00805 (A3U1X8)
  carnitine + NAD(+) = 3-dehydrocarnitine + NADH + H(+) [RHEA:19265]
